One subsystem of AGORA2 Lascolabacillus massiliensis DSM 100190, a genome-scale metabolic model of Lascolabacillus massiliensis DSM 100190, version 2.01: 5 reactions and 12 genes.
Reactions are grouped by the subsystem they have in other AGORA2 strains.

reaction | equation | compartment | EC | gene rule | PMID
Myo-Inositol 1-Phosphatase | H2O + 1D-myo-inositol 1-phosphate(2-) => myo-inositol + phosphate | cytoplasm | 3.1.3.25 | BN1354_RS11970 | -
inositol 2 dehydrogenase | myo-inositol + NAD+ => 2-Inosose + H+ + NADH | cytoplasm | 1.1.1.18 | BN1354_RS00420 or BN1354_RS06180 or BN1354_RS00865 or BN1354_RS02195 or BN1354_RS10850 or BN1354_RS00835 or BN1354_RS03905 or BN1354_RS02200 or BN1354_RS02220 or BN1354_RS02200 or BN1354_RS00835 or BN1354_RS03905 or BN1354_RS02220 or BN1354_RS00865 or BN1354_RS02195 or BN1354_RS10850 or BN1354_RS00420 or BN1354_RS06180 or BN1354_RS01475 | -
2-Inosose dehydratase | 2-Inosose => D-2,3-Diketo 4-deoxy-epi-inositol + H2O | cytoplasm | 4.2.1.44 | BN1354_RS01705 | -
Myo-Inositol 3-Phosphatase | H2O + 1D-myo-inositol 3-phosphate(2-) => myo-inositol + phosphate | cytoplasm | 3.1.3.25 | BN1354_RS11970 | -
Myo-Inositol 4-Phosphatase | H2O + 1D-myo-inositol 4-phosphate(2-) => myo-inositol + phosphate | cytoplasm | 3.1.3.25 | BN1354_RS11970 | -

Genes: BN1354_RS01705, BN1354_RS00420, BN1354_RS06180, BN1354_RS00865, BN1354_RS02195, BN1354_RS10850, BN1354_RS00835, BN1354_RS03905, BN1354_RS02200, BN1354_RS02220, BN1354_RS01475, BN1354_RS11970

Subsystem: Inositol phosphate metabolism